Organism: Aegilops tauschii
Source: MapMan bin assignment (PLAZA 5.0)

Genes assigned to this bin (1):
- AET5Gv20361000

MapMan bin: Photosynthesis > photophosphorylation > cytochrome b6/f complex > assembly > CCS cytochrome f/c6 maturation system (system II) > assembly factor (Ccs5/CcdA)
Identifier: 1.1.2.9.2.3
Parent bin: Photosynthesis > photophosphorylation > cytochrome b6/f complex > assembly > CCS cytochrome f/c6 maturation system (system II)
